External stimuli response > symbiont > symbiosis signalling pathway > infection-specific kinase (RINRK)
Setaria italica, MapMan bin assignment (PLAZA 5.0)

Identifier: 26.10.1.11
Parent bin: External stimuli response > symbiont > symbiosis signalling pathway

Genes assigned to this bin (3):
- Seita.5G291700
- Seita.2G192400
- Seita.3G371700
